One subsystem of Path2Models BMID000000142187, a genome-scale metabolic model of Clavibacter michiganensis subsp. nebraskensis NCPPB 2581: 4 reactions and 3 genes.
The model assigns no subsystems; reactions are grouped by the KEGG pathway of their KEGG reaction, so a group may be only a fragment of its pathway. Arrows are two-way because the pipeline did not curate directions.

- H(+) + diphosphate(3-) + AMP + (R)-pantothenate <=> beta-alanine zwitterion + ATP + (R)-pantoate in the intracellular. (R)-Pantoate:beta-alanine ligase (AMP-forming) (EC 6.3.2.1), encoded by panC [CMN_00813].
- H(+) + L-aspartate(1-) <=> CO(2) + beta-alanine zwitterion in the intracellular. L-aspartate 1-carboxy-lyase (beta-alanine-forming) (EC 4.1.1.11, 4.1.1.15), encoded by panD [CMN_00500].
- CoA + 3-oxopropanoate + NAD(+) <=> NADH(2-) + CO(2) + acetyl-CoA(4-) in the intracellular. 3-Oxopropanoate:NAD+ oxidoreductase (decarboxylating, CoA-acetylating) (EC 1.2.1.-, 1.2.1.18, 1.2.1.27), encoded by CMN_RS03540 [CMN_00731].
- CO(2) + acetyl-CoA(4-) + NADPH <=> CoA + 3-oxopropanoate + NADP(+) in the intracellular. 3-Oxopropanoate:NADP+ oxidoreductase (decarboxylating, CoA-acetylating) (EC 1.2.1.-, 1.2.1.18), encoded by CMN_RS03540 [CMN_00731].

Genes: CMN_RS03540, panC, panD

Subsystem: beta-Alanine metabolism